Lipoprotein biosynthesis (signal peptide cleavage) in Nonomuraea phyllanthi

Class: Protein modification. Proteins placed by automatic annotation (unreviewed entries).

Other members. Genes: lspA (FH608_044915, A0A5C4V9M7), lspA (FH608_044320, A0A5C4VD21)
